Organism: Musa acuminata
Source: MapMan bin assignment (PLAZA 5.0)

Genes assigned to this bin (1):
- Ma08_g18780

MapMan bin: External stimuli response > salinity > SOS (Salt Overly Sensitive) signalling pathway > sodium:proton antiporter (SOS1)
Identifier: 26.6.1.2
Parent bin: External stimuli response > salinity > SOS (Salt Overly Sensitive) signalling pathway
